CTP biosynthesis via de novo pathway in Thauera aromatica K172

Class: Pyrimidine metabolism. Proteins placed by automatic annotation (unreviewed entries).

Sub-pathway: UDP from UMP (UMPK route)
Step 1 of 1: UMP kinase (EC 2.7.4.22). Genes: pyrH (Tharo_2065, A0A2R4BNR5)
  UMP + ATP = UDP + ADP [RHEA:24400]

Sub-pathway: CTP from UDP
Step 2 of 2: CTP synthase (glutamine hydrolyzing) (EC 6.3.4.2). Genes: pyrG (Tharo_1326, A0A2R4BM14)
  UTP + L-glutamine + ATP + H2O = CTP + L-glutamate + ADP + phosphate + 2 H(+) [RHEA:26426]
  L-glutamine + H2O = L-glutamate + NH4(+) [RHEA:15889]
  UTP + NH4(+) + ATP = CTP + ADP + phosphate + 2 H(+) [RHEA:16597]
